# cimetidine pharmacodynamics pathway

Organism: Ictidomys tridecemlineatus
Source: Rat Genome Database Pathway Ontology annotations
Evidence codes: ISO sequence orthology

The pathway of cimetidine-target interaction and of the biochemical or physiological responses to drug. The drug is a histamine H2 receptor antagonist used for the treatment of various acid disorders. Genetic variations can cause differences in the response of the organism to the drug.

Genes annotated directly: ISO from SMPDB (11):
Chrm3, Atp4a, Sstr4, Hrh2, Ca1, Clic2, Atp4b, Slc26a3, Cckbr, Sst, Gast

Identifier: PW:0002112
Parent terms: is a cimetidine drug pathway
